Teichoic acid biosynthesis - Syntrophus aciditrophicus
KEGG pathway sat00552
Organism: Syntrophus aciditrophicus (Prokaryotes > Bacteria > Thermodesulfobacteriota > Syntrophus)
Genes are placed on KEGG's reference pathway by orthology. The organism may not use every step.
Class: Metabolism > Glycan biosynthesis and metabolism

Reactions:
* di-trans,poly-cis-Undecaprenyl diphosphate => di-trans,poly-cis-Undecaprenyl phosphate. di-trans,poly-cis-Undecaprenyl diphosphate + H2O <=> di-trans,poly-cis-Undecaprenyl phosphate + Orthophosphate (R05627, EC 3.6.1.27). Catalysed by undecaprenyl-diphosphatase: SYN_02394.
* UDP-N-acetyl-D-glucosamine + di-trans,poly-cis-Undecaprenyl phosphate => N-Acetyl-alpha-D-glucosaminyl-diphospho-ditrans,octacis-undecaprenol. UDP-N-acetyl-D-glucosamine + di-trans,poly-cis-Undecaprenyl phosphate <=> N-Acetyl-alpha-D-glucosaminyl-diphospho-ditrans,octacis-undecaprenol + UMP (R12859, EC 2.7.8.33). Catalysed by UDP-GlcNAc:undecaprenyl-phosphate/decaprenyl-phosphate GlcNAc-1-phosphate transferase: SYN_01096.
* N-Acetyl-alpha-D-glucosaminyl-diphospho-ditrans,octacis-undecaprenol + UDP-N-acetyl-D-mannosamine => N-Acetyl-beta-D-mannosaminyl-(1->4)-N-acetyl-alpha-D-glucosaminyl-diphospho-ditrans,octacis-undecaprenol. UDP-N-acetyl-D-mannosamine + N-Acetyl-alpha-D-glucosaminyl-diphospho-ditrans,octacis-undecaprenol <=> N-Acetyl-beta-D-mannosaminyl-(1->4)-N-acetyl-alpha-D-glucosaminyl-diphospho-ditrans,octacis-undecaprenol + UDP (R06129, EC 2.4.1.187). Catalysed by N-acetylglucosaminyldiphosphoundecaprenol N-acetyl-beta-D-mannosaminyltransferase: SYN_01098.
* UDP-D-glucose + 1,2-Diacyl-sn-glycerol => alpha-Glc-DAG. UDP-D-glucose + 1,2-Diacyl-sn-glycerol <=> UDP + alpha-Glc-DAG (R12902, EC 2.4.1.337). Catalysed by 1,2-diacylglycerol 3-alpha-glucosyltransferase: SYN_00036.
